L-phenylalanine degradation in Aliidiomarina sanyensis

Class: Amino-acid degradation. Proteins placed by automatic annotation (unreviewed entries).

Sub-pathway: acetoacetate and fumarate from L-phenylalanine
Step 1 of 6: phenylalanine 4-monooxygenase (EC 1.14.16.1). Genes: CWE11_00895 (A0A432WRW2)
  (6R)-L-erythro-5,6,7,8-tetrahydrobiopterin + L-phenylalanine + O2 = (4aS,6R)-4a-hydroxy-L-erythro-5,6,7,8-tetrahydrobiopterin + L-tyrosine [RHEA:20273]
